Organism: Streptomyces hawaiiensis. Proteins placed by automatic annotation (unreviewed entries).

Sub-pathway: malonyl-CoA from acetyl-CoA
Step 1 of 1: acetyl-CoA carboxytransferase (EC 2.1.3.15). Genes: CEB94_13195 (A0A6G5RCW2)
  N(6)-carboxybiotinyl-L-lysyl-[protein] + acetyl-CoA = N(6)-biotinyl-L-lysyl-[protein] + malonyl-CoA [RHEA:54728]

Pathway: malonyl-CoA biosynthesis (lipid metabolism) in Streptomyces hawaiiensis.
